L-histidine biosynthesis in Caenimonas koreensis DSM 17982

Class: Amino-acid biosynthesis. Proteins placed by automatic annotation (unreviewed entries).

Sub-pathway: L-histidine from 5-phospho-alpha-D-ribose 1-diphosphate
Step 1 of 9: ATP phosphoribosyltransferase (EC 2.4.2.17). Genes: hisG (GHT07_07735, A0A844B704)
  1-(5-phospho-beta-D-ribosyl)-ATP + diphosphate = 5-phospho-alpha-D-ribose 1-diphosphate + ATP [RHEA:18473]
Step 2 of 9: phosphoribosyl-ATP diphosphatase (EC 3.6.1.31). Genes: hisE (GHT07_07775, A0A844ASU7)
  1-(5-phospho-beta-D-ribosyl)-ATP + H2O = 1-(5-phospho-beta-D-ribosyl)-5'-AMP + diphosphate + H(+) [RHEA:22828]
Step 3 of 9: phosphoribosyl-AMP cyclohydrolase (EC 3.5.4.19); phosphoribosyl-ATP diphosphatase (EC 3.6.1.31). Genes: hisI (GHT07_07770, A0A844B1W0)
  1-(5-phospho-beta-D-ribosyl)-5'-AMP + H2O = 1-(5-phospho-beta-D-ribosyl)-5-[(5-phospho-beta-D-ribosylamino)methylideneamino]imidazole-4-carboxamide [RHEA:20049]
  1-(5-phospho-beta-D-ribosyl)-ATP + H2O = 1-(5-phospho-beta-D-ribosyl)-5'-AMP + diphosphate + H(+) [RHEA:22828]
Step 4 of 9: 1-(5-phosphoribosyl)-5-[(5-phosphoribosylamino)methylideneamino]imidazole-4-carboxamide isomerase (EC 5.3.1.16). Genes: hisA (GHT07_07760, A0A844B9G7)
  1-(5-phospho-beta-D-ribosyl)-5-[(5-phospho-beta-D-ribosylamino)methylideneamino]imidazole-4-carboxamide = 5-[(5-phospho-1-deoxy-D-ribulos-1-ylimino)methylamino]-1-(5-phospho-beta-D-ribosyl)imidazole-4-carboxamide [RHEA:15469]
Step 5 of 9: imidazole glycerol-phosphate synthase (EC 4.3.2.10). Genes: hisF (GHT07_07765, A0A844B1L8)
  5-[(5-phospho-1-deoxy-D-ribulos-1-ylimino)methylamino]-1-(5-phospho-beta-D-ribosyl)imidazole-4-carboxamide + L-glutamine = D-erythro-1-(imidazol-4-yl)glycerol 3-phosphate + 5-amino-1-(5-phospho-beta-D-ribosyl)imidazole-4-carboxamide + L-glutamate + H(+) [RHEA:24793]
Step 5 of 9: imidazole glycerol-phosphate synthase (EC 4.3.2.10); glutaminase (EC 3.5.1.2). Genes: hisH (GHT07_07755, A0A844ARY4)
  5-[(5-phospho-1-deoxy-D-ribulos-1-ylimino)methylamino]-1-(5-phospho-beta-D-ribosyl)imidazole-4-carboxamide + L-glutamine = D-erythro-1-(imidazol-4-yl)glycerol 3-phosphate + 5-amino-1-(5-phospho-beta-D-ribosyl)imidazole-4-carboxamide + L-glutamate + H(+) [RHEA:24793]
  L-glutamine + H2O = L-glutamate + NH4(+) [RHEA:15889]
Step 6 of 9: imidazoleglycerol-phosphate dehydratase (EC 4.2.1.19). Genes: hisB (GHT07_07750, A0A844B689)
  D-erythro-1-(imidazol-4-yl)glycerol 3-phosphate = 3-(imidazol-4-yl)-2-oxopropyl phosphate + H2O [RHEA:11040]
Step 7 of 9: histidinol-phosphate transaminase (EC 2.6.1.9). Genes: hisC (GHT07_18300, A0A844AXG4), hisC (GHT07_07745, A0A844AXP0)
  L-histidinol phosphate + 2-oxoglutarate = 3-(imidazol-4-yl)-2-oxopropyl phosphate + L-glutamate [RHEA:23744]
Step 9 of 9: histidinol dehydrogenase (EC 1.1.1.23). Genes: hisD (GHT07_07740, A0A844B6M6)
  L-histidinol + 2 NAD(+) + H2O = L-histidine + 2 NADH + 3 H(+) [RHEA:20641]

Not placed at a step:
Other members. Genes: hisZ (GHT07_12440, A0A844BC63)
